Protoporphyrin-IX biosynthesis in Shimia thalassica

Class: Porphyrin-containing compound metabolism. Proteins placed by automatic annotation (unreviewed entries).

Sub-pathway: 5-aminolevulinate from glycine
Step 1 of 1: 5-aminolevulinate synthase (EC 2.3.1.37). Genes: hemA (PH7735_02101, A0A0P1I907)
  succinyl-CoA + glycine + H(+) = 5-aminolevulinate + CO2 + CoA [RHEA:12921]

Sub-pathway: coproporphyrinogen-III from 5-aminolevulinate
Step 1 of 4: porphobilinogen synthase (EC 4.2.1.24). Genes: hemB (PH7735_01568, A0A0P1I6J9)
  2 5-aminolevulinate = porphobilinogen + 2 H2O + H(+) [RHEA:24064]
Step 2 of 4: hydroxymethylbilane synthase (EC 2.5.1.61). Genes: hemC (PH7735_02791, A0A0P1IC52)
  4 porphobilinogen + H2O = hydroxymethylbilane + 4 NH4(+) [RHEA:13185]
Step 4 of 4: uroporphyrinogen decarboxylase (EC 4.1.1.37). Genes: hemE (PH7735_02792, A0A0P1IIQ9)
  uroporphyrinogen III + 4 H(+) = coproporphyrinogen III + 4 CO2 [RHEA:19865]

Sub-pathway: protoporphyrinogen-IX from coproporphyrinogen-III (AdoMet route)
Step 1 of 1: coproporphyrinogen dehydrogenase (EC 1.3.98.3). Genes: hemN_1 (PH7735_02770, A0A0P1IC47)
  coproporphyrinogen III + 2 S-adenosyl-L-methionine = protoporphyrinogen IX + 2 5'-deoxyadenosine + 2 L-methionine + 2 CO2 [RHEA:15425]

Sub-pathway: protoporphyrin-IX from protoporphyrinogen-IX
Step 1 of 1. Genes: PH7735_03384 (A0A0P1INR5)
  protoporphyrinogen IX + 3 A = protoporphyrin IX + 3 AH2 [RHEA:62000]
